EMBL GEMs Kyrpidia tusciae DSM 2912: Carbohydrates and related molecules
Organism: Kyrpidia tusciae DSM 2912
7 reactions and 6 genes.
The model file names no subsystems; reactions are grouped by the subsystem or pathway that their identifiers have in BiGG, VMH, KEGG or MetaCyc, so a group may be only a fragment of its pathway.

1. Aldehyde dehydrogenase  propanal  NAD (ALDD3)
   H2O + NAD+ + Propanal -> 2 H+ + NADH + Propionate (n-C3:0)  (cytosol)
   Genes: WP_041303771.1

2. Aldehyde dehydrogenase  aminoacetaldehyde  NAD (ALDD31_1)
   H2O + NAD+ + Aminoacetaldehyde -> Glycine + H+ + NADH  (cytosol)
   Genes: WP_041303771.1

3. Aldehyde dehydrogenase  hexanal  NAD (ALDD6), EC 1.2.1.3, 1.2.1.36, 1.2.1.48
   H2O + NAD+ + Hexanal -> 2 H+ + Hexanoate (n-C6:0) + NADH  (cytosol)
   Genes: WP_041303771.1

4. Arabinose reductase (ARABRr), EC 1.1.1.2, 1.1.1.21
   L-Arabinose + H+ + NADPH <-> NADP+ + L Arabinitol  (cytosol)
   Genes: WP_041304683.1

5. Methyl cis aconitase (MCA)
   2-Methylcitrate <-> Methylisocitrate  (cytosol)

6. Succinate dehydrogenase (SUCD5_BS)
   FADH2 [cytosol] + 2 H+ [extracellular space] + Menaquinone 7 [cytosol] -> FAD [cytosol] + 2 H+ [cytosol] + Menaquinol 7 [cytosol]
   Genes: WP_013074690.1 and WP_013074691.1 and WP_013074692.1

7. Tartrate decarboxylase (TARTDC), EC 4.1.1.73
   H+ + L-tartrate -> CO2 + (R)-Glycerate  (cytosol)
   Genes: WP_083780242.1